# Methane metabolism - Spiractinospora alimapuensis
KEGG pathway saiu00680
Organism: Spiractinospora alimapuensis (Prokaryotes > Bacteria > Actinomycetota > Spiractinospora)
Genes are placed on KEGG's reference pathway by orthology. The organism may not use every step.
Class: Metabolism > Energy metabolism

F420 biosynthesis, archaea (module M00378, partly present)
1) 5-Amino-6-(1-D-ribitylamino)uracil => 5-Amino-5-(4-hydroxybenzyl)-6-(D-ribitylimino)-5,6-dihydrouracil. 5-Amino-6-(1-D-ribitylamino)uracil + L-Tyrosine + S-Adenosyl-L-methionine <=> 5-Amino-5-(4-hydroxybenzyl)-6-(D-ribitylimino)-5,6-dihydrouracil + Iminoglycine + L-Methionine + 5'-Deoxyadenosine (R12161, EC 2.5.1.147). Catalysed by FO synthase: J4H86_12310.
2) 5-Amino-5-(4-hydroxybenzyl)-6-(D-ribitylimino)-5,6-dihydrouracil => 7,8-Didemethyl-8-hydroxy-5-deazariboflavin. 5-Amino-5-(4-hydroxybenzyl)-6-(D-ribitylimino)-5,6-dihydrouracil + S-Adenosyl-L-methionine <=> 7,8-Didemethyl-8-hydroxy-5-deazariboflavin + Ammonia + L-Methionine + 5'-Deoxyadenosine (R12162, EC 4.3.1.32). Catalysed by FO synthase: J4H86_12310.
3) New starting compound: (2S)-2-Phospholactate => (2S)-Lactyl-2-diphospho-5'-guanosine. (2S)-2-Phospholactate + GTP <=> (2S)-Lactyl-2-diphospho-5'-guanosine + Diphosphate (R09397, EC 2.7.7.68). Catalysed by 2-phospho-L-lactate/phosphoenolpyruvate guanylyltransferase: cofC (J4H86_23140).
4) (2S)-Lactyl-2-diphospho-5'-guanosine + 7,8-Didemethyl-8-hydroxy-5-deazariboflavin => Coenzyme F420-0. 7,8-Didemethyl-8-hydroxy-5-deazariboflavin + (2S)-Lactyl-2-diphospho-5'-guanosine <=> Coenzyme F420-0 + GMP (R09398, EC 2.7.8.28). Catalysed by LPPG:FO 2-phospho-L-lactate transferase: J4H86_12275.
5) Coenzyme F420-0 => Coenzyme F420-1. Coenzyme F420-0 + GTP + L-Glutamate <=> Coenzyme F420-1 + GDP + Orthophosphate (R09399, EC 6.3.2.31). Catalysed by dehydro coenzyme F420 reductase / coenzyme F420-0:L-glutamate ligase / coenzyme F420-1:gamma-L-glutamate ligase: J4H86_12280.
6) Coenzyme F420-1 => Coenzyme F420. Coenzyme F420-1 + GTP + L-Glutamate <=> Coenzyme F420 + GDP + Orthophosphate (R09400, EC 6.3.2.34). Catalysed by dehydro coenzyme F420 reductase / coenzyme F420-0:L-glutamate ligase / coenzyme F420-1:gamma-L-glutamate ligase: J4H86_12280.

Formaldehyde assimilation, serine pathway (module M00346, partly present)
1) Glycine => L-Serine. 5,10-Methylenetetrahydrofolate + Glycine + H2O <=> Tetrahydrofolate + L-Serine (R00945, EC 2.1.2.1). Catalysed by glycine hydroxymethyltransferase: J4H86_10800.
2) L-Serine => Hydroxypyruvate. L-Serine + Glyoxylate <=> Hydroxypyruvate + Glycine (R00588, EC 2.6.1.45). Catalysed by alanine-glyoxylate transaminase / serine-glyoxylate transaminase / serine-pyruvate transaminase: J4H86_03585, J4H86_13540.
3) Hydroxypyruvate => D-Glycerate. Reaction R01388. No gene is listed for this step.
4) D-Glycerate => 2-Phospho-D-glycerate. Reaction R08572. No gene is listed for this step.
5) 2-Phospho-D-glycerate <=> Phosphoenolpyruvate. 2-Phospho-D-glycerate <=> Phosphoenolpyruvate + H2O (R00658, EC 4.2.1.11). Catalysed by enolase 1/2/3: eno (J4H86_21815).
6) Phosphoenolpyruvate => Oxaloacetate. Orthophosphate + Oxaloacetate <=> H2O + Phosphoenolpyruvate + CO2 (R00345, EC 4.1.1.31). Catalysed by phosphoenolpyruvate carboxylase: J4H86_20285.
7) Oxaloacetate => (S)-Malate. (S)-Malate + NAD+ <=> Oxaloacetate + NADH + H+ (R00342, EC 1.1.1.37). Catalysed by malate dehydrogenase: mdh (J4H86_20195).
8) (S)-Malate => L-Malyl-CoA. Reaction R01256. No gene is listed for this step.
9) L-Malyl-CoA => Glyoxylate. Reaction R00473. No gene is listed for this step.
10) Glyoxylate => Glycine. Reaction R00588 (J4H86_03585, J4H86_13540), as in step 2 of module M00346.

Serine biosynthesis, glycerate-3P => serine (module M00020, partly present)
1) 3-Phospho-D-glycerate => 3-Phosphonooxypyruvate. 3-Phospho-D-glycerate + NAD+ <=> 3-Phosphonooxypyruvate + NADH + H+ (R01513, EC 1.1.1.95). Catalysed by D-3-phosphoglycerate dehydrogenase / 2-oxoglutarate reductase: J4H86_04335, J4H86_16240, J4H86_23060, J4H86_23815.
2) 3-Phosphonooxypyruvate => O-Phospho-L-serine. Reaction R04173. No gene is listed for this step.
3) O-Phospho-L-serine => L-Serine. O-Phospho-L-serine + H2O <=> L-Serine + Orthophosphate (R00582, EC 3.1.3.3). Catalysed by phosphoserine phosphatase: serB (J4H86_15555).

Formaldehyde assimilation, ribulose monophosphate pathway (module M00345, partly present)
1) D-Ribulose 5-phosphate + Formaldehyde => D-arabino-Hex-3-ulose 6-phosphate. Reaction R05338. No gene is listed for this step.
2) D-arabino-Hex-3-ulose 6-phosphate => D-Fructose 6-phosphate. Reaction R05339. No gene is listed for this step.
3) D-Fructose 6-phosphate => D-Fructose 1,6-bisphosphate. ATP + D-Fructose 6-phosphate <=> ADP + D-Fructose 1,6-bisphosphate (R00756, EC 2.7.1.11). Catalysed by ATP-dependent phosphofructokinase / diphosphate-dependent phosphofructokinase: J4H86_05435.
4) D-Fructose 1,6-bisphosphate <=> D-Glyceraldehyde 3-phosphate. D-Fructose 1,6-bisphosphate <=> Glycerone phosphate + D-Glyceraldehyde 3-phosphate (R01068, EC 4.1.2.13). Catalysed by fructose-bisphosphate aldolase, class II: J4H86_09075, fbaA (J4H86_17330).

Further reactions
  Acetate <=> Acetyl phosphate. ATP + Acetate <=> ADP + Acetyl phosphate (R00315, EC 2.7.2.1). Catalysed by acetate kinase: J4H86_25170.
  Acetate <=> Acetyl-CoA. ATP + Acetate + CoA <=> AMP + Diphosphate + Acetyl-CoA (R00235, EC 6.2.1.1). Catalysed by acetyl-CoA synthetase: J4H86_03590, acs (J4H86_15575).
  (2R)-3-Sulfolactate => 3-Sulfopyruvate. (2R)-3-Sulfolactate + NAD+ <=> 3-Sulfopyruvate + NADH + H+ (R07136, EC 1.1.1.37). Catalysed by malate dehydrogenase: mdh.
  D-Fructose 1,6-bisphosphate => D-Fructose 6-phosphate. D-Fructose 1,6-bisphosphate + H2O <=> D-Fructose 6-phosphate + Orthophosphate (R00762, EC 3.1.3.11). Catalysed by fructose-1,6-bisphosphatase II: glpX (J4H86_22095).
  L-Serine => 5,10-Methylenetetrahydromethanopterin. L-Serine + 5,6,7,8-Tetrahydromethanopterin <=> 5,10-Methylenetetrahydromethanopterin + Glycine + H2O (R09099, EC 2.1.2.1). Catalysed by glycine hydroxymethyltransferase: J4H86_10800.
  2-Phospho-D-glycerate <=> 3-Phospho-D-glycerate (R01518, EC 5.4.2.11). Catalysed by 2,3-bisphosphoglycerate-dependent phosphoglycerate mutase: J4H86_18200.
  Phosphoenolpyruvate => Enolpyruvoyl-2-diphospho-5'-guanosine. Phosphoenolpyruvate + GTP <=> Enolpyruvoyl-2-diphospho-5'-guanosine + Diphosphate (R12646, EC 2.7.7.105). Catalysed by 2-phospho-L-lactate/phosphoenolpyruvate guanylyltransferase: cofC.
  Enolpyruvoyl-2-diphospho-5'-guanosine + 7,8-Didemethyl-8-hydroxy-5-deazariboflavin => Dehydro coenzyme F420-0. Enolpyruvoyl-2-diphospho-5'-guanosine + 7,8-Didemethyl-8-hydroxy-5-deazariboflavin <=> GMP + Dehydro coenzyme F420-0 (R12648, EC 2.7.8.28). Catalysed by LPPG:FO 2-phospho-L-lactate transferase: J4H86_12275.
  Dehydro coenzyme F420-0 => Coenzyme F420-0. Coenzyme F420-0 + FMN <=> Dehydro coenzyme F420-0 + Reduced FMN (R12720, EC 1.3.8.17). Catalysed by dehydro coenzyme F420 reductase / coenzyme F420-0:L-glutamate ligase / coenzyme F420-1:gamma-L-glutamate ligase: J4H86_12280.
  Pyruvate => Phosphoenolpyruvate. ATP + Pyruvate + H2O <=> AMP + Phosphoenolpyruvate + Orthophosphate (R00199, EC 2.7.9.2). Catalysed by pyruvate, water dikinase: J4H86_18960.
  Formaldehyde => Formate. Formaldehyde + NAD+ + H2O <=> Formate + NADH + H+ (R00604, EC 1.2.1.46). Catalysed by glutathione-independent formaldehyde dehydrogenase: fdhA (J4H86_16230).
